Pathway: Pentose and glucuronate interconversions - Hominenteromicrobium mulieris
KEGG pathway hmb00040
Organism: Hominenteromicrobium mulieris (Prokaryotes > Bacteria > Clostridia > Hominenteromicrobium)
Projected from a reference pathway through KEGG orthologs, so not all of it need apply to this organism.
Only part of this genome's gene assignments is listed here.
Class: Metabolism > Carbohydrate metabolism

Reactions
  D-Xylulose <=> D-Xylulose 5-phosphate. ATP + D-Xylulose <=> ADP + D-Xylulose 5-phosphate (R01639, EC 2.7.1.17). Catalysed by xylulokinase: xylB (ACI0CA_00110).
  D-Glucose 1-phosphate => UDP-glucose. UTP + D-Glucose 1-phosphate <=> Diphosphate + UDP-glucose (R00289, EC 2.7.7.9). Catalysed by UTP--glucose-1-phosphate uridylyltransferase: galU (ACI0CA_08640).
  D-Glucuronate <=> D-Fructuronate (R01482, EC 5.3.1.12). Catalysed by glucuronate isomerase: uxaC (ACI0CA_02215).
  D-Galacturonate <=> D-Tagaturonate (R01983, EC 5.3.1.12). Catalysed by glucuronate isomerase: uxaC.
  L-Xylulose <=> L-Xylulose 1-phosphate. ATP + L-Xylulose <=> ADP + L-Xylulose 1-phosphate (R01902, EC 2.7.1.5). Catalysed by rhamnulokinase: rhaB (ACI0CA_14055).
  L-Xylulose 1-phosphate <=> Glycerone phosphate + Glycolaldehyde (R01785, EC 4.1.2.19). Catalysed by rhamnulose-1-phosphate aldolase: rhaD (ACI0CA_14040).
  D-Ribulose 5-phosphate <=> D-Xylulose 5-phosphate (R01529, EC 5.1.3.1). Catalysed by ribulose-phosphate 3-epimerase: rpe (ACI0CA_15465).
  L-Ribulose 5-phosphate <=> D-Xylulose 5-phosphate (R05850, EC 5.1.3.4). Catalysed by L-ribulose-5-phosphate 4-epimerase: araD (ACI0CA_06480).
